Riboflavin biosynthesis in Pedobacter changchengzhani

Class: Cofactor biosynthesis. Proteins placed by automatic annotation (unreviewed entries).

Sub-pathway: 2-hydroxy-3-oxobutyl phosphate from D-ribulose 5-phosphate
Step 1 of 1: 3,4-dihydroxy-2-butanone-4-phosphate synthase (EC 4.1.99.12); GTP cyclohydrolase II (EC 3.5.4.25). Genes: ribBA (EZJ43_09665, A0A4R5MKQ6)
  D-ribulose 5-phosphate = (2S)-2-hydroxy-3-oxobutyl phosphate + formate + H(+) [RHEA:18457]
  GTP + 4 H2O = 2,5-diamino-6-hydroxy-4-(5-phosphoribosylamino)-pyrimidine + formate + 2 phosphate + 3 H(+) [RHEA:23704]

Sub-pathway: 5-amino-6-(D-ribitylamino)uracil from GTP
Step 2 of 4: diaminohydroxyphosphoribosylaminopyrimidine deaminase (EC 3.5.4.26); 5-amino-6-(5-phosphoribosylamino)uracil reductase (EC 1.1.1.193). Genes: ribD (EZJ43_15675, A0A4R5MHL2)
  2,5-diamino-6-hydroxy-4-(5-phosphoribosylamino)-pyrimidine + H2O + H(+) = 5-amino-6-(5-phospho-D-ribosylamino)uracil + NH4(+) [RHEA:21868]
  5-amino-6-(5-phospho-D-ribitylamino)uracil + NADP(+) = 5-amino-6-(5-phospho-D-ribosylamino)uracil + NADPH + H(+) [RHEA:17845]

Sub-pathway: riboflavin from 2-hydroxy-3-oxobutyl phosphate and 5-amino-6-(D-ribitylamino)uracil
Step 1 of 2: 6,7-dimethyl-8-ribityllumazine synthase (EC 2.5.1.78). Genes: ribH (EZJ43_12740, A0A4R5MIY1)
  (2S)-2-hydroxy-3-oxobutyl phosphate + 5-amino-6-(D-ribitylamino)uracil = 6,7-dimethyl-8-(1-D-ribityl)lumazine + phosphate + 2 H2O + H(+) [RHEA:26152]
